One subsystem of EMBL GEMs Pseudomonas fuscovaginae LMG 2158, a genome-scale metabolic model of Pseudomonas fuscovaginae LMG 2158: 19 reactions and 25 genes.
The model file names no subsystems; reactions are grouped by the subsystem or pathway that their identifiers have in BiGG, VMH, KEGG or MetaCyc, so a group may be only a fragment of its pathway.

reaction | equation | compartment | EC | gene rule | PMID
Alcohol dehydrogenase (ethanol, NADP) | Ethanol + NADP+ ⇌ Acetaldehyde + H+ + NADPH | cytosol | 1.1.1.1, 1.1.1.184, 1.1.1.2 | WP_010447135.1 or WP_019363309.1 | -
Enolase | D-Glycerate 2-phosphate ⇌ H2O + Phosphoenolpyruvate | cytosol | 4.2.1.11 | eno | -
Pyruvate kinase | ADP + H+ + Phosphoenolpyruvate → ATP + Pyruvate | cytosol | 2.7.1.40 | WP_010449318.1 or WP_019362816.1 | -
Pyruvate dehydrogenase | CoA + NAD+ + Pyruvate → Acetyl-CoA + CO2 + NADH | cytosol | 2.3.1.12 | WP_010449066.1 and aceE and WP_019360964.1 | -
Phosphoenolpyruvate synthase | ATP + H2O + Pyruvate → AMP + 2 H+ + Phosphoenolpyruvate + Phosphate | cytosol | 2.7.9.2 | ppsA | -
Fructose-bisphosphate aldolase | D-Fructose 1,6-bisphosphate ⇌ Dihydroxyacetone phosphate + Glyceraldehyde 3-phosphate | cytosol | 4.1.2.13 | fba | -
Triose-phosphate isomerase | Dihydroxyacetone phosphate ⇌ Glyceraldehyde 3-phosphate | cytosol | 5.3.1.1 | WP_010447246.1 | -
Glyceraldehyde-3-phosphate dehydrogenase | Glyceraldehyde 3-phosphate + NAD+ + Phosphate ⇌ 3-Phospho-D-glyceroyl phosphate + H+ + NADH | cytosol | 1.2.1.59 | gap or WP_026007624.1 | -
Phosphoglycerate kinase | 3-Phospho-D-glycerate + ATP ⇌ 3-Phospho-D-glyceroyl phosphate + ADP | cytosol | 2.7.2.3 | WP_029530267.1 | -
Fructose-bisphosphatase | D-Fructose 1,6-bisphosphate + H2O → D-Fructose 6-phosphate + Phosphate | cytosol | 3.1.3.11 | BLU37_RS05500 | -
Glucose-6-phosphate isomerase | D-Glucose 6-phosphate ⇌ D-Fructose 6-phosphate | cytosol | 5.3.1.9 | pgi | -
Hexokinase (D-glucose:ATP) | ATP + D-Glucose → ADP + D-Glucose 6-phosphate + H+ | cytosol | 2.7.1.2 | WP_019361438.1 or WP_019361440.1 or WP_019363532.1 | -
Phosphoglycerate mutase | D-Glycerate 2-phosphate ⇌ 3-Phospho-D-glycerate | cytosol | 5.4.2.12 | gpmI or WP_019363446.1 | -
1,4-alpha-glucan branching enzyme (glycogen -> bglycogen) | Glycogen → Branching glycogen | cytosol | 2.4.1.18 | WP_019360777.1 | -
Glycogen phosphorylase | Branching glycogen + Phosphate → D-Glucose 1-phosphate | cytosol | 2.4.1.1 | BLU37_RS05515 | -
Glucose-1-phosphate adenylyltransferase | ATP + D-Glucose 1-phosphate + H+ → ADPglucose + Diphosphate | cytosol | 2.7.7.27 | - | -
Glycogen synthase (ADPGlc) | ADPglucose → ADP + Glycogen + H+ | cytosol | 2.4.1.21 | glgA | -
Glycogen phosphorylase | Glycogen + Phosphate → D-Glucose 1-phosphate | cytosol | - | BLU37_RS05515 | -
Glycogen debranching enzyme (bglycogen -> glycogen) | Branching glycogen → Glycogen | cytosol | 2.4.1.18 | WP_010451127.1 | -

Genes: WP_010447135.1, WP_019363309.1, eno, fba, BLU37_RS05500, gap, WP_026007624.1, WP_019360777.1, BLU37_RS05515, glgA, WP_010451127.1, WP_019361438.1, WP_019361440.1, WP_019363532.1, WP_010449066.1, aceE, WP_019360964.1, pgi, WP_029530267.1, gpmI, WP_019363446.1, ppsA, WP_010449318.1, WP_019362816.1, WP_010447246.1

Subsystem: Glycolysis / Gluconeogenesis